Organism: Arenibacter nanhaiticus. Proteins placed by automatic annotation (unreviewed entries).

Sub-pathway: dUMP from dCTP (dUTP route)
Step 2 of 2: dUTP diphosphatase (EC 3.6.1.23). Genes: dut (SAMN04487911_101101, A0A1M6A6A1)
  dUTP + H2O = dUMP + diphosphate + H(+) [RHEA:10248]

Pathway: dUMP biosynthesis (pyrimidine metabolism) in Arenibacter nanhaiticus.
